PHAs Metabolism in Paeniglutamicibacter gangotriensis Lz1y
Subsystem of EMBL GEMs Paeniglutamicibacter gangotriensis Lz1y, a genome-scale metabolic model of Paeniglutamicibacter gangotriensis Lz1y. It holds 6 reactions and 1 gene.
The model file names no subsystems; reactions are grouped by the subsystem or pathway that their identifiers have in BiGG, VMH, KEGG or MetaCyc, so a group may be only a fragment of its pathway.

- (R)-3-Hydroxydodecanoyl-[acyl-carrier protein] + CoA <-> Acyl carrier protein + (R)-3-Hydroxydodecanoyl-CoA in the cytosol. 3 Hydroxyacyl ACPCoA Transacylase, no gene assigned.
- (R)-3-Hydroxytetradecanoyl-[acyl-carrier protein] + CoA <-> Acyl carrier protein + (R)-3-hydroxytetradecanoyl-coa in the cytosol. 3 Hydroxyacyl ACPCoA Transacylase, no gene assigned.
- (R)-3-Hydroxyoctanoyl-[acyl-carrier protein] + CoA <-> Acyl carrier protein + (R)-Hydroxyoctanoyl-CoA in the cytosol. 3 Hydroxyacyl ACPCoA Transacylase, no gene assigned.
- 3-Oxooctanoyl-CoA + H+ + NADPH <-> NADP+ + (R)-Hydroxyoctanoyl-CoA in the cytosol. 3R  3 Hydroxyacyl CoANADP oxidoreductase (EC 1.1.1.36), encoded by WP_007271640.1.
- 3-Oxotetradecanoyl-CoA + H+ + NADPH <-> NADP+ + (R)-3-hydroxytetradecanoyl-coa in the cytosol. 3R  3 Hydroxyacyl CoANADP oxidoreductase (EC 1.1.1.36), encoded by WP_007271640.1.
- 3-Oxododecanoyl-CoA + H+ + NADPH <-> NADP+ + (R)-3-Hydroxydodecanoyl-CoA in the cytosol. R  Hydroxyacyl CoANADP oxidoreductase, encoded by WP_007271640.1.